Organism: Kribbella flavida DSM 17836. Proteins placed by automatic annotation (unreviewed entries).

Sub-pathway: CoA from (R)-pantothenate
Step 1 of 5: pantothenate kinase (EC 2.7.1.33). Genes: coaA (Kfla_6049, D2PT00), coaX (Kfla_6444, D2PY73)
  (R)-pantothenate + ATP = (R)-4'-phosphopantothenate + ADP + H(+) [RHEA:16373]
Step 3 of 5: phosphopantothenoylcysteine decarboxylase (EC 4.1.1.36); phosphopantothenate--cysteine ligase (CTP) (EC 6.3.2.5). Genes: coaBC (Kfla_4332, D2PV85)
  N-[(R)-4-phosphopantothenoyl]-L-cysteine + H(+) = (R)-4'-phosphopantetheine + CO2 [RHEA:16793]
  (R)-4'-phosphopantothenate + L-cysteine + CTP = N-[(R)-4-phosphopantothenoyl]-L-cysteine + CMP + diphosphate + H(+) [RHEA:19397]
Step 4 of 5: pantetheine-phosphate adenylyltransferase (EC 2.7.7.3). Genes: coaD (Kfla_4806, D2Q0M3)
  (R)-4'-phosphopantetheine + ATP + H(+) = 3'-dephospho-CoA + diphosphate [RHEA:19801]
Step 5 of 5: dephospho-CoA kinase (EC 2.7.1.24). Genes: coaE (Kfla_3107, D2Q346)
  3'-dephospho-CoA + ATP = ADP + CoA + H(+) [RHEA:18245]

Pathway: coenzyme A biosynthesis (cofactor biosynthesis) in Kribbella flavida DSM 17836.
